Arginine biosynthesis - Halalkalibacterium halodurans
KEGG pathway bha00220
Organism: Halalkalibacterium halodurans (Prokaryotes > Bacteria > Bacilli > Halalkalibacterium)
Genes are placed on KEGG's reference pathway by orthology. The organism may not use every step.
Class: Metabolism > Amino acid metabolism

Ornithine biosynthesis, glutamate => ornithine (module M00028, complete in this genome)
Step 1: L-Glutamate => N-Acetyl-L-glutamate. Acetyl-CoA + L-Glutamate <=> CoA + N-Acetyl-L-glutamate (R00259, EC 2.3.1.1). Catalysed by amino-acid N-acetyltransferase: BH3772; glutamate N-acetyltransferase / amino-acid N-acetyltransferase: argJ (BH2899).
Step 2: N-Acetyl-L-glutamate => N-Acetyl-L-glutamate 5-phosphate. ATP + N-Acetyl-L-glutamate <=> ADP + N-Acetyl-L-glutamate 5-phosphate (R02649, EC 2.7.2.8). Catalysed by acetylglutamate kinase: argB (BH2898).
Step 3: N-Acetyl-L-glutamate 5-phosphate => N-Acetyl-L-glutamate 5-semialdehyde. N-Acetyl-L-glutamate 5-semialdehyde + Orthophosphate + NADP+ <=> N-Acetyl-L-glutamate 5-phosphate + NADPH + H+ (R03443, EC 1.2.1.38). Catalysed by N-acetyl-gamma-glutamyl-phosphate reductase: argC (BH2900).
Step 4: N-Acetyl-L-glutamate 5-semialdehyde => N-Acetylornithine. N-Acetylornithine + 2-Oxoglutarate <=> N-Acetyl-L-glutamate 5-semialdehyde + L-Glutamate (R02283, EC 2.6.1.11). Catalysed by acetylornithine/N-succinyldiaminopimelate aminotransferase: argD (BH2897).
Step 5: N-Acetylornithine => L-Ornithine. N-Acetylornithine + H2O <=> Acetate + L-Ornithine (R00669, EC 3.5.1.16). Catalysed by acetylornithine deacetylase: argE (BH1059). Alternatively: N-Acetylornithine + L-Glutamate <=> L-Ornithine + N-Acetyl-L-glutamate (R02282, EC 2.3.1.35). Catalysed by glutamate N-acetyltransferase / amino-acid N-acetyltransferase: argJ.

Arginine biosynthesis, ornithine => arginine (module M00844, complete in this genome)
Step 1: Carbamoyl phosphate + L-Ornithine => L-Citrulline. Carbamoyl phosphate + L-Ornithine <=> Orthophosphate + L-Citrulline (R01398, EC 2.1.3.3). Catalysed by ornithine carbamoyltransferase: argf (BH2894).
Step 2: L-Citrulline + L-Aspartate => N-(L-Arginino)succinate. ATP + L-Citrulline + L-Aspartate <=> AMP + Diphosphate + N-(L-Arginino)succinate (R01954, EC 6.3.4.5). Catalysed by argininosuccinate synthase: argG (BH3187).
Step 3: N-(L-Arginino)succinate => L-Arginine + Fumarate. N-(L-Arginino)succinate <=> Fumarate + L-Arginine (R01086, EC 4.3.2.1). Catalysed by argininosuccinate lyase: argH (BH3186).

Ornithine-ammonia cycle (module M00978, partly present)
Step 1: Ammonia => L-Glutamine. ATP + L-Glutamate + Ammonia <=> ADP + Orthophosphate + L-Glutamine (R00253, EC 6.3.1.2). Catalysed by glutamine synthetase: BH3867, glnA (BH2360).
Step 2: L-Glutamine => Carbamoyl phosphate. 2 ATP + L-Glutamine + HCO3- + H2O <=> 2 ADP + Orthophosphate + L-Glutamate + Carbamoyl phosphate (R00575, EC 6.3.5.5). Catalysed by carbamoyl-phosphate synthase large subunit: pyrAB (BH2536), carB (BH2895); carbamoyl-phosphate synthase small subunit: pyrAA (BH2537), carA (BH2896).
Step 3: Carbamoyl phosphate => L-Citrulline. Reaction R01398 (argf), as in step 1 of module M00844.
Step 4: L-Citrulline => N-(L-Arginino)succinate. Reaction R01954 (argG), as in step 2 of module M00844.
Step 5: N-(L-Arginino)succinate => L-Arginine. Reaction R01086 (argH), as in step 3 of module M00844.
Step 6: L-Arginine => CO2 + Ammonia. Reaction R13308. No gene is listed for this step.

Further reactions
N-Acetyl-L-citrulline => L-Citrulline. N-Acetyl-L-citrulline + H2O <=> Acetate + L-Citrulline (R09107, EC 3.5.1.16). Catalysed by acetylornithine deacetylase: argE.
L-Arginine => L-Ornithine + Urea. L-Arginine + H2O <=> L-Ornithine + Urea (R00551, EC 3.5.3.1). Catalysed by arginase: BH3948, BH0654, rocF (BH2984).
L-Glutamate <=> Ammonia. L-Glutamate + NAD+ + H2O <=> 2-Oxoglutarate + Ammonia + NADH + H+ (R00243, EC 1.4.1.2, 1.4.1.3). Catalysed by glutamate dehydrogenase: BH2718, BH1622, BH3942; glutamate dehydrogenase (NAD(P)+): BH0824.
L-Glutamate <=> Ammonia. L-Glutamate + NADP+ + H2O <=> 2-Oxoglutarate + Ammonia + NADPH + H+ (R00248, EC 1.4.1.3, 1.4.1.4). Catalysed by glutamate dehydrogenase (NAD(P)+): BH0824; glutamate dehydrogenase (NADP+): gdhA (BH2101).
L-Arginine <=> L-Citrulline. 2 L-Arginine + 3 Reduced flavodoxin + 4 Oxygen <=> 2 L-Citrulline + 2 Nitric oxide + 3 Oxidized flavodoxin + 4 H2O (R11711, EC 1.14.14.47). Catalysed by nitric-oxide synthase, bacterial: BH0823.
L-Glutamine => Ammonia. L-Glutamine + H2O <=> L-Glutamate + Ammonia (R00256, EC 3.5.1.2, 6.3.5.5). Catalysed by glutaminase: BH2627, BH2717; carbamoyl-phosphate synthase large subunit: pyrAB, carB; carbamoyl-phosphate synthase small subunit: pyrAA, carA; phosphoribosylformylglycinamidine synthase subunit PurQ / glutaminase: purL (BH0628).
Urea => Ammonia + HCO3-. Urea + 2 H2O <=> HCO3- + 2 Ammonia (R13420, EC 3.5.1.5). Catalysed by urease subunit alpha: ureC (BH0254); urease subunit beta: ureB (BH0253); urease subunit gamma: ureA (BH0252).
2-Oxoglutarate => L-Glutamate. L-Aspartate + 2-Oxoglutarate <=> Oxaloacetate + L-Glutamate (R00355, EC 2.6.1.1). Catalysed by aspartate aminotransferase: aspB (BH1695); aspartate aminotransferase: BH2195.

Compounds on the reference map, across all species
CO2; Ammonia; L-Glutamate; 2-Oxoglutarate; L-Aspartate; L-Arginine; L-Glutamine; L-Ornithine; Urea; Fumarate; Carbamoyl phosphate; L-Citrulline; N-Acetylornithine; N-Acetyl-L-glutamate; Urea-1-carboxylate; N-Acetyl-L-glutamate 5-semialdehyde; N-(L-Arginino)succinate; N-Acetyl-L-glutamate 5-phosphate; N-Acetyl-L-citrulline; LysW-L-glutamate; LysW-L-glutamyl 5-phosphate; LysW-L-glutamate 5-semialdehyde; LysW-L-ornithine

Modules complete in this genome
Ornithine biosynthesis, glutamate => ornithine (M00028)
Arginine biosynthesis, ornithine => arginine (M00844)

Related pathways
Citrate cycle (TCA cycle); Pyrimidine metabolism; Alanine, aspartate and glutamate metabolism; Arginine and proline metabolism; D-Amino acid metabolism; Nitrogen metabolism
